L-histidine degradation into L-glutamate in Nocardia terpenica

Class: Amino-acid degradation. Proteins placed by automatic annotation (unreviewed entries).

Sub-pathway: N-formimidoyl-L-glutamate from L-histidine
Step 1 of 3: histidine ammonia-lyase (EC 4.3.1.3). Genes: AWN90_03475 (A0A164JFU7)
  L-histidine = trans-urocanate + NH4(+) [RHEA:21232]
Step 2 of 3: urocanate hydratase (EC 4.2.1.49). Genes: hutU (AWN90_03480, A0A164JJX6)
  4-imidazolone-5-propanoate = trans-urocanate + H2O [RHEA:13101]
Step 3 of 3: imidazolonepropionase (EC 3.5.2.7). Genes: hutI (AWN90_03495, A0A164JJY3)
  4-imidazolone-5-propanoate + H2O = N-formimidoyl-L-glutamate [RHEA:23660]
